Organism: Actinacidiphila alni. Proteins placed by automatic annotation (unreviewed entries).

Sub-pathway: sulfite from sulfate
Step 2 of 3: adenylyl-sulfate kinase (EC 2.7.1.25). Genes: cysC (SAMN05216251_10617, A0A1I2E4A7)
  adenosine 5'-phosphosulfate + ATP = 3'-phosphoadenylyl sulfate + ADP + H(+) [RHEA:24152]

Pathway: hydrogen sulfide biosynthesis (sulfur metabolism) in Actinacidiphila alni.
